Starch and sucrose metabolism - Caldicellulosiruptor changbaiensis
KEGG pathway ccha00500
Organism: Caldicellulosiruptor changbaiensis (Prokaryotes > Bacteria > other Bacillota > Caldicellulosiruptor)
Genes are placed on KEGG's reference pathway by orthology. The organism may not use every step.
Class: Metabolism > Carbohydrate metabolism

[Glycogen biosynthesis, glucose-1P => glycogen/starch (module M00854, complete in this genome)]
(1) D-Glucose 1-phosphate => UDP-glucose. UTP + D-Glucose 1-phosphate <=> Diphosphate + UDP-glucose (R00289, EC 2.7.7.9). Catalysed by UTP--glucose-1-phosphate uridylyltransferase: galU (ELD05_08425).
(2) UDP-glucose => Amylose. Reaction R00292. No gene is listed for this step.
(3) From the substrate of step 1: D-Glucose 1-phosphate => ADP-glucose. ATP + D-Glucose 1-phosphate <=> Diphosphate + ADP-glucose (R00948, EC 2.7.7.27). Catalysed by glucose-1-phosphate adenylyltransferase: ELD05_10950, glgD (ELD05_10955).
(4) ADP-glucose => Amylose. ADP-glucose + Amylose <=> ADP + Amylose (R02421, EC 2.4.1.21). Catalysed by starch synthase: glgA (ELD05_10960).
(5) Amylose <=> Starch (R02110, EC 2.4.1.18). Catalysed by 1,4-alpha-glucan branching enzyme: glgB (ELD05_10945).

[Further reactions]
- Starch => D-Glucose 1-phosphate. Starch + Orthophosphate <=> Amylose + D-Glucose 1-phosphate (R02111, EC 2.4.1.1). Catalysed by glycogen phosphorylase: glgP (ELD05_01990), ELD05_10965; pullulanase: pulA (ELD05_11470), pulA (ELD05_11600).
- D-Glucose => D-Glucose 6-phosphate. ATP + D-Glucose <=> ADP + D-Glucose 6-phosphate (R00299, EC 2.7.1.2). Catalysed by glucokinase: ELD05_10975.
- alpha,alpha-Trehalose => D-Glucose + beta-D-Glucose 1-phosphate. alpha,alpha-Trehalose + Orthophosphate <=> D-Glucose + beta-D-Glucose 1-phosphate (R02727, EC 2.4.1.64). Catalysed by alpha,alpha-trehalose phosphorylase: ELD05_02075.
- D-Glucose 6-phosphate <=> D-Fructose 6-phosphate (R00771, EC 5.3.1.9). Catalysed by glucose/mannose-6-phosphate isomerase: ELD05_02875.
- Cellobiose => D-Glucose. Cellobiose + H2O <=> 2 D-Glucose (R00306, EC 3.2.1.21). Catalysed by beta-glucosidase: ELD05_02305.
- Cellobiose => D-Glucose 1-phosphate + D-Glucose. Cellobiose + Orthophosphate <=> D-Glucose 1-phosphate + D-Glucose (R00952, EC 2.4.1.20). Catalysed by cellobiose phosphorylase: ELD05_02315.
- Cellulose => Cellodextrin. Cellulose + H2O <=> Cellulose + Cellodextrin (R11307, EC 3.2.1.4). Catalysed by endoglucanase: ELD05_00720, ELD05_09440, ELD05_09470, ELD05_11560.
- Cellodextrin => Cellobiose + D-Glucose. Cellodextrin + (n-2) H2O <=> (n-2) D-Glucose + Cellobiose (R02887, EC 3.2.1.21). Catalysed by beta-glucosidase: ELD05_02305.
- Cellodextrin <=> Cellobiose (R11308, EC 3.2.1.4). Catalysed by endoglucanase: ELD05_00720, ELD05_09440, ELD05_09470, ELD05_11560.
- Starch => D-Glucose. Starch + H2O <=> D-Glucose + Starch (R01790, EC 3.2.1.3). Catalysed by glucoamylase: ELD05_00680.
- Starch <=> Dextrin + Maltose (R02112, EC 3.2.1.1, 3.2.1.133). Catalysed by alpha-amylase: ELD05_01890; cyclomaltodextrinase / maltogenic alpha-amylase / neopullulanase: ELD05_01975.
- Dextrin => D-Glucose. Dextrin + H2O <=> D-Glucose + Dextrin (R01791, EC 3.2.1.10, 3.2.1.3). Catalysed by glucoamylase: ELD05_00680; oligo-1,6-glucosidase: ELD05_12810.
- Cyclomaltodextrin => Maltodextrin. Cyclomaltodextrin + H2O <=> Maltodextrin (R03122, EC 3.2.1.54). Catalysed by cyclomaltodextrinase / maltogenic alpha-amylase / neopullulanase: ELD05_01975.
- Maltodextrin => Maltose. Maltodextrin + H2O <=> Maltose (R11262, EC 3.2.1.1, 3.2.1.133). Catalysed by alpha-amylase: ELD05_01890; cyclomaltodextrinase / maltogenic alpha-amylase / neopullulanase: ELD05_01975.
- Sucrose => D-Glucose + D-Fructose. Sucrose + H2O <=> D-Fructose + D-Glucose (R00801, EC 3.2.1.10, 3.2.1.26). Catalysed by oligo-1,6-glucosidase: ELD05_12810; beta-fructofuranosidase: ELD05_02435.
- D-Fructose => D-Fructose 6-phosphate. ATP + D-Fructose <=> ADP + D-Fructose 6-phosphate (R00760, EC 2.7.1.4). Catalysed by fructokinase: ELD05_03570.
- Sucrose 6-phosphate => D-Fructose + D-Glucose 6-phosphate. Sucrose 6-phosphate + H2O <=> D-Fructose + D-Glucose 6-phosphate (R03921, EC 3.2.1.26). Catalysed by beta-fructofuranosidase: ELD05_02435.
- Isomaltose => D-Glucose. Isomaltose + H2O <=> alpha-D-Glucose + D-Glucose (R01718, EC 3.2.1.10). Catalysed by oligo-1,6-glucosidase: ELD05_12810.
- beta-D-Glucoside => D-Glucose. beta-D-Glucoside + H2O <=> D-Glucose + ROH (R03527, EC 3.2.1.21). Catalysed by beta-glucosidase: ELD05_02305.

[Modules complete in this genome]
- Glycogen biosynthesis, glucose-1P => glycogen/starch (M00854)
